Organism: Pseudobythopirellula maris. Proteins placed by automatic annotation (unreviewed entries).

Sub-pathway: FMN from riboflavin (ATP route)
Step 1 of 1: riboflavin kinase (EC 2.7.1.26); FAD synthase (EC 2.7.7.2). Genes: ribF (Mal64_02450, A0A5C5ZUJ3)
  riboflavin + ATP = FMN + ADP + H(+) [RHEA:14357]
  FMN + ATP + H(+) = FAD + diphosphate [RHEA:17237]

Pathway: FMN biosynthesis (cofactor biosynthesis) in Pseudobythopirellula maris.
